L-lysine biosynthesis via DAP pathway in Leifsonia xyli subsp. cynodontis DSM 46306

Class: Amino-acid biosynthesis. Proteins placed by automatic annotation (unreviewed entries).

Sub-pathway: (S)-tetrahydrodipicolinate from L-aspartate
Step 1 of 4: aspartate kinase (EC 2.7.2.4). Genes: O159_23910 (U3PA11)
  L-aspartate + ATP = 4-phospho-L-aspartate + ADP [RHEA:23776]
Step 2 of 4: aspartate-semialdehyde dehydrogenase (EC 1.2.1.11). Genes: asd (O159_23900, U3PFC1)
  L-aspartate 4-semialdehyde + phosphate + NADP(+) = 4-phospho-L-aspartate + NADPH + H(+) [RHEA:24284]
Step 3 of 4: 4-hydroxy-tetrahydrodipicolinate synthase (EC 4.3.3.7). Genes: dapA (O159_18590, U3PAZ2)
  L-aspartate 4-semialdehyde + pyruvate = (2S,4S)-4-hydroxy-2,3,4,5-tetrahydrodipicolinate + H2O + H(+) [RHEA:34171]

Sub-pathway: LL-2,6-diaminopimelate from (S)-tetrahydrodipicolinate (succinylase route)
Step 1 of 3: 2,3,4,5-tetrahydropyridine-2,6-dicarboxylate N-succinyltransferase (EC 2.3.1.117). Genes: dapD (O159_08560, U3P6B9)
  (S)-2,3,4,5-tetrahydrodipicolinate + succinyl-CoA + H2O = (S)-2-succinylamino-6-oxoheptanedioate + CoA [RHEA:17325]

Sub-pathway: DL-2,6-diaminopimelate from LL-2,6-diaminopimelate
Step 1 of 1: diaminopimelate epimerase (EC 5.1.1.7). Genes: dapF (O159_18460, U3P6D7)
  (2S,6S)-2,6-diaminopimelate = meso-2,6-diaminopimelate [RHEA:15393]

Sub-pathway: L-lysine from DL-2,6-diaminopimelate
Step 1 of 1: diaminopimelate decarboxylase (EC 4.1.1.20). Genes: lysA (O159_01140, U3P661), lysA (O159_20380, U3P895)
  meso-2,6-diaminopimelate + H(+) = L-lysine + CO2 [RHEA:15101]
